# RNA biosynthesis > transcriptional regulation > bZIP  transcription factor superfamily > TGA transcription factor activity

Organism: Tarenaya hassleriana
Source: MapMan bin assignment (PLAZA 5.0)

RNA biosynthesis > transcriptional regulation > bZIP  transcription factor superfamily > TGA transcription factor activity > transcription factor (TGA) (11):
THA.LOC104799164, THA.LOC104799311, THA.LOC104799317, THA.LOC104800170, THA.LOC104808252, THA.LOC104809916, THA.LOC104818142, THA.LOC104818482, THA.LOC104821951, THA.LOC104826421, THA.LOC104826757

RNA biosynthesis > transcriptional regulation > bZIP  transcription factor superfamily > TGA transcription factor activity > transcriptional co-activator (BOP) (3):
THA.LOC104803280 THA.LOC104816455 THA.LOC104824419

Identifier: 15.5.4.4
Parent bin: RNA biosynthesis > transcriptional regulation > bZIP  transcription factor superfamily
Child terms with annotated genes: RNA biosynthesis > transcriptional regulation > bZIP  transcription factor superfamily > TGA transcription factor activity > transcription factor (TGA) (11); RNA biosynthesis > transcriptional regulation > bZIP  transcription factor superfamily > TGA transcription factor activity > transcriptional co-activator (BOP) (3)
